A KEGG organism pathway
Organism: Natronomonas salina (Prokaryotes > Archaea > Methanobacteriota > Natronomonas)
The steps and any description are KEGG's general ones. This genome's genes are matched to them by orthology.

## Reactions
- D-Ribose 5-phosphate + D-Glyceraldehyde 3-phosphate + L-Glutamine => Pyridoxal phosphate. D-Ribose 5-phosphate + D-Glyceraldehyde 3-phosphate + L-Glutamine <=> Pyridoxal phosphate + L-Glutamate + 3 H2O + Orthophosphate (R10089, EC 4.3.3.6). Catalysed by pyridoxal 5'-phosphate synthase pdxS subunit: pdxS (HWV07_18060); pyridoxal 5'-phosphate synthase pdxT subunit: pdxT (HWV07_10885).
- O-Phospho-4-hydroxy-L-threonine => 4-Hydroxy-L-threonine. O-Phospho-4-hydroxy-L-threonine + H2O <=> 4-Hydroxy-L-threonine + Orthophosphate (R05086, EC 4.2.3.1). Catalysed by threonine synthase: HWV07_05540, HWV07_07865, HWV07_12615, HWV07_13565.
- Pyridoxine <=> Pyridoxal. Pyridoxine + NADP+ <=> Pyridoxal + NADPH + H+ (R01708, EC 1.1.1.65). Catalysed by pyridoxine 4-dehydrogenase: HWV07_12440.

Name of this pathway: Vitamin B6 metabolism - Natronomonas salina
KEGG pathway nsal00750
Class: Metabolism > Metabolism of cofactors and vitamins

## Modules complete in this genome
- Pyridoxal phosphate biosynthesis, R5P + glyceraldehyde-3P + glutamine => pyridoxal-P (M00916)
